Regulon: 676730454 targets
Species: Sisymbrium irio
Database: PlantRegMap
Method: promoter scan with the factor's binding motif, no further support

Genes with the motif in their promoter (744):
676752224, 676716540, 676716668, 676733602, 676772576, 676750900, 676788280, 676751642, 676765564, 676788314, 676752268, 676755308, 676774370, 676731722, 676715524, 676788270, 676744254, 676710074, 676784236, 676710094, 676735728, 676778640, 676783614, 676765220, 676699918,
676709496, 676719900, 676745292, 676775884, 676748604, 676736924, 676790420, 676741366, 676765018, 676742444, 676760490, 676706358, 676747516, 676790810, 676714258, 676735848, 676745340, 676789116, 676786542, 676755780, 676713736, 676753160, 676717734, 676761474, 676706288,
676781588, 676769276, 676766852, 676764440, 676779858, 676708604, 676713106, 676716332, 676748834, 676745682, 676766726, 676740460, 676774874, 676702602, 676708654, 676744730, 676722562, 676780700, 676717154, 676745344, 676739920, 676725700, 676793898, 676717746, 676706722,
676715270, 676775510, 676752132, 676729316, 676757612, 676765658, 676717988, 676792592, 676732204, 676739626, 676788958, 676712460, 676772916, 676719414, 676731096, 676723384, 676724402, 676779232, 676743138, 676781118, 676751644, 676706234, 676791680, 676784992, 676728002,
676747480, 676738582, 676708660, 676754484, 676790628, 676790260, 676780782, 676755588, 676712404, 676757178, 676757812, 676774482, 676791446, 676770248, 676749934, 676752866, 676767428, 676704546, 676751702, 676790054, 676770546, 676710792, 676725746, 676786540, 676736752,
676728804, 676746996, 676765306, 676755018, 676748022, 676780084, 676745710, 676712914, 676771094, 676729530, 676743572, 676718042, 676732210, 676760754, 676763550, 676716432, 676763812, 676792788, 676757854, 676771384, 676727292, 676726532, 676736748, 676777710, 676781002,
676730954, 676787436, 676764114, 676779990, 676753194, 676698450, 676791206, 676747256, 676714452, 676725174, 676785992, 676762826, 676759206, 676773160, 676758234, 676777020, 676726618, 676744140, 676750644, 676715558, 676719186, 676790994, 676764172, 676763480, 676792086,
676772550, 676706014, 676756042, 676795044, 676740818, 676725790, 676720806, 676756828, 676781366, 676747084, 676716086, 676746802, 676725912, 676738206, 676717652, 676716658, 676715670, 676720434, 676728404, 676724498, 676782284, 676761350, 676759376, 676717110, 676720922,
676777666, 676713226, 676761330, 676731860, 676740356, 676719286, 676756208, 676735666, 676760844, 676727314, 676743076, 676756614, 676709306, 676741424, 676782770, 676763104, 676778846, 676743056, 676790808, 676726728, 676733640, 676747866, 676761892, 676728010, 676743074,
676767050, 676718658, 676712188, 676733768, 676772190, 676758506, 676789182, 676716590, 676764962, 676743140, 676707912, 676787578, 676716226, 676708992, 676771614, 676787154, 676705296, 676743564, 676766766, 676717434, 676736970, 676733208, 676777886, 676727730, 676712310,
676740630, 676744840, 676752190, 676727570, 676785844, 676735258, 676775336, 676697504, 676713894, 676720528, 676717840, 676756794, 676751658, 676754788, 676697022, 676716836, 676778290, 676732218, 676752652, 676791352, 676724678, 676755358, 676789856, 676753800, 676766732,
676772524, 676756796, 676739130, 676725784, 676774082, 676756202, 676770804, 676792984, 676763854, 676716058, 676704168, 676766538, 676745228, 676713214, 676714846, 676723388, 676720514, 676722338, 676752016, 676733154, 676756320, 676778914, 676741878, 676729360, 676732986,
676737734, 676714538, 676710810, 676762050, 676746936, 676752726, 676757474, 676729940, 676763432, 676733412, 676776524, 676787440, 676761618, 676726206, 676735072, 676793854, 676759138, 676749410, 676792752, 676705920, 676736604, 676776274, 676725692, 676791828, 676703382,
676780328, 676793954, 676699192, 676759416, 676788254, 676751168, 676713110, 676784038, 676745472, 676743410, 676737828, 676744550, 676728620, 676720132, 676784560, 676747060, 676720516, 676704544, 676702194, 676716670, 676762700, 676766106, 676758770, 676768932, 676765142,
676747378, 676729318, 676742626, 676738540, 676782006, 676755636, 676731090, 676790108, 676794200, 676733874, 676716154, 676783898, 676791790, 676727280, 676719730, 676757602, 676785248, 676782138, 676791476, 676769582, 676716656, 676775196, 676792446, 676749226, 676756576,
676742504, 676726994, 676703928, 676718714, 676787566, 676772410, 676787148, 676716096, 676704004, 676765824, 676716434, 676733272, 676784114, 676720262, 676792750, 676763602, 676751922, 676749820, 676774396, 676754882, 676760476, 676709012, 676736138, 676728144, 676736216,
676790548, 676713048, 676769192, 676790674, 676725158, 676725620, 676781108, 676775796, 676766914, 676743312, 676789468, 676707848, 676787568, 676751660, 676713298, 676757360, 676790342, 676719062, 676762866, 676760654, 676786818, 676728258, 676716650, 676709548, 676774302,
676704166, 676790990, 676786800, 676714706, 676785182, 676789714, 676726656, 676701356, 676706658, 676775768, 676749308, 676716812, 676766940, 676762078, 676783902, 676714782, 676774438, 676710622, 676784138, 676742490, 676718424, 676783542, 676782446, 676763170, 676770806,
676772994, 676750642, 676706704, 676721946, 676715672, 676725744, 676777664, 676738484, 676717766, 676725908, 676780362, 676742046, 676774274, 676732220, 676711618, 676709314, 676764108, 676711348, 676786704, 676783770, 676791498, 676710072, 676740424, 676742034, 676761172,
676754006, 676722190, 676722724, 676756552, 676773902, 676763028, 676756632, 676758530, 676715532, 676788272, 676767080, 676783806, 676746484, 676770644, 676703096, 676708198, 676733954, 676771808, 676791202, 676703890, 676777476, 676779340, 676721536, 676716366, 676761570,
676780760, 676747076, 676731074, 676787756, 676712308, 676759806, 676723272, 676735002, 676786350, 676766422, 676743556, 676766248, 676790578, 676783758, 676709900, 676731716, 676739648, 676785436, 676708746, 676778502, 676737342, 676747002, 676725906, 676752418, 676714132,
676709312, 676724328, 676718168, 676720134, 676735352, 676749960, 676706634, 676769864, 676705938, 676767540, 676729788, 676720120, 676723972, 676792728, 676727076, 676734690, 676780696, 676708760, 676710070, 676770888, 676752692, 676709676, 676751374, 676790328, 676788322,
676735552, 676731084, 676715338, 676767834, 676737486, 676772926, 676702352, 676726134, 676766506, 676722836, 676743204, 676779644, 676703374, 676756690, 676712260, 676771786, 676771766, 676705540, 676764886, 676760084, 676789880, 676763390, 676752646, 676774692, 676772270,
676784074, 676728556, 676752070, 676704350, 676769690, 676774124, 676770980, 676773732, 676792432, 676778112, 676720504, 676757086, 676727662, 676741386, 676735996, 676794446, 676780810, 676774738, 676773034, 676793036, 676749248, 676788644, 676731076, 676707722, 676723634,
676710430, 676717522, 676786372, 676719006, 676779498, 676737560, 676753658, 676702162, 676769464, 676724502, 676789722, 676714218, 676767352, 676765222, 676727732, 676743356, 676714934, 676729174, 676778882, 676754330, 676734094, 676759202, 676710066, 676792616, 676782794,
676722970, 676765990, 676726208, 676756214, 676776352, 676744048, 676737908, 676770274, 676739866, 676782070, 676715364, 676779984, 676721208, 676747566, 676772996, 676782168, 676724592, 676697744, 676713468, 676707200, 676776354, 676711236, 676727202, 676754430, 676787638,
676792748, 676774734, 676731478, 676773866, 676705034, 676713502, 676729464, 676761292, 676704258, 676705468, 676757986, 676702838, 676786816, 676741788, 676705916, 676744010, 676720130, 676766322, 676746690, 676711498, 676722348, 676736710, 676755752, 676752816, 676733540,
676729344, 676732580, 676770900, 676791354, 676756820, 676720812, 676713642, 676763460, 676740152, 676709516, 676791522, 676701790, 676733688, 676759616, 676753100, 676733236, 676775106, 676724034, 676731652, 676788828, 676705558, 676746096, 676746282, 676762664, 676747062,
676772314, 676764792, 676739672, 676764140, 676721930, 676751256, 676761388, 676706342, 676788450, 676771700, 676703916, 676786710, 676744340, 676751792, 676721346, 676743880, 676721284, 676731668, 676764420, 676749546, 676719578, 676710658, 676767692, 676770366, 676716996,
676708932, 676745068, 676703464, 676766836, 676709304, 676761270, 676746900, 676748192, 676714580, 676715300, 676698134, 676701392, 676709550, 676730694, 676749662, 676729726, 676714728, 676771360, 676721934
